One subsystem of Bipolaris sorokiniana Step 82 post secure gene annotations (JorgeAEP/JorgeEspejel_MasterThesis), a genome-scale metabolic model of Bipolaris sorokiniana: 38 reactions and 79 genes.

reaction | equation | compartment | EC | gene rule | PMID
(S)-lactate:ferricytochrome-c 2-oxidoreductase | 2 Ferricytochrome c + (S)-Lactate <-> Pyruvate + 2 H+ + 2 Ferrocytochrome c | cytosol | 1.1.2.3 | COCSADRAFT_123887 or COCSADRAFT_94036 | -
pyruvate:thiamin diphosphate acetaldehydetransferase (decarboxylating) | Pyruvate + Thiamin diphosphate -> CO2 + 2-(alpha-Hydroxyethyl)thiamine diphosphate | cytosol | 1.2.4.1, 2.2.1.6, 4.1.1.1 | COCSADRAFT_190762 or COCSADRAFT_184074 or COCSADRAFT_79977 or COCSADRAFT_165047 or COCSADRAFT_202560 or COCSADRAFT_40517 | -
2-(alpha-Hydroxyethyl)thiamine diphosphate:lipoamide | 2-(alpha-Hydroxyethyl)thiamine diphosphate + Enzyme N6-(lipoyl)lysine <-> Thiamin diphosphate + [Dihydrolipoyllysine-residue acetyltransferase] S-acetyldihydrolipoyllysine | cytosol | 1.2.4.1 | COCSADRAFT_190762 or COCSADRAFT_184074 | -
acetyl-CoA:enzyme N6-(dihydrolipoyl)lysine S-acetyltransferase | Acetyl-CoA + Enzyme N6-(dihydrolipoyl)lysine <-> CoA + [Dihydrolipoyllysine-residue acetyltransferase] S-acetyldihydrolipoyllysine | cytosol | 2.3.1.12 | COCSADRAFT_222152 | -
(R)-lactate:ferricytochrome-c 2-oxidoreductase | 2 Ferricytochrome c + (R)-Lactate <-> Pyruvate + 2 H+ + 2 Ferrocytochrome c | cytosol | 1.1.2.4 | COCSADRAFT_35577 or COCSADRAFT_127252 or COCSADRAFT_33449 | -
ATP:pyruvate 2-O-phosphotransferase | ATP + Pyruvate <-> ADP + Phosphoenolpyruvate | cytosol | 2.7.1.40 | COCSADRAFT_170257 | -
ATP:oxaloacetate carboxy-lyase (transphosphorylating;phosphoenolpyruvate-forming) | ATP + Oxaloacetate <-> ADP + CO2 + Phosphoenolpyruvate | cytosol | 4.1.1.49 | COCSADRAFT_79334 | -
NTP:pyruvate O2-phosphotransferase | Pyruvate + Nucleoside triphosphate <-> Phosphoenolpyruvate + NDP | cytosol | 2.7.1.40 | COCSADRAFT_170257 | -
(S)-malate:NAD+ oxidoreductase (decarboxylating) | NAD+ + (S)-Malate <-> NADH + CO2 + Pyruvate + H+ | cytosol | 1.1.1.38, 1.1.1.39 | COCSADRAFT_186361 or COCSADRAFT_85454 | -
(S)-malate:NADP+ oxidoreductase(oxaloacetate-decarboxylating) | NADP+ + (S)-Malate <-> NADPH + CO2 + Pyruvate + H+ | cytosol | 1.1.1.40 | COCSADRAFT_186361 or COCSADRAFT_85454 | -
pyruvate:carbon-dioxide ligase (ADP-forming) | ATP + Pyruvate + HCO3- <-> ADP + Orthophosphate + Oxaloacetate | cytosol | 6.4.1.1 | COCSADRAFT_38783 | -
(S)-malate:NAD+ oxidoreductase | NAD+ + (S)-Malate <-> NADH + Oxaloacetate + H+ | cytosol | 1.1.1.37, 1.1.1.299 | COCSADRAFT_38228 or COCSADRAFT_34301 | -
(S)-lactate:NAD+ oxidoreductase | NAD+ + (S)-Lactate <-> NADH + Pyruvate + H+ | cytosol | 1.1.1.27 | COCSADRAFT_30982 or COCSADRAFT_173504 | -
(R)-lactate:NAD+ oxidoreductase | NAD+ + (R)-Lactate <-> NADH + Pyruvate + H+ | cytosol | 1.1.1.28 | COCSADRAFT_39975 or COCSADRAFT_197463 or COCSADRAFT_344647 | -
(R)-2-hydroxyglutarate:pyruvate oxidoreductase [(R)-lactate-forming] | Pyruvate + (R)-2-Hydroxyglutarate <-> 2-Oxoglutarate + (R)-Lactate | cytosol | 1.1.99.40 | COCSADRAFT_82172 | -
acetyl-CoA:2-oxoglutarate C-acetyltransferase (thioester-hydrolysing, carboxymethyl forming) | H2O + Acetyl-CoA + 2-Oxoglutarate <-> CoA + (R)-2-Hydroxybutane-1,2,4-tricarboxylate | cytosol | 2.3.3.14 | COCSADRAFT_32571 | -
(R)-S-lactoylglutathione hydrolase | H2O + (R)-S-Lactoylglutathione <-> Glutathione + (R)-Lactate | cytosol | 3.1.2.6 | COCSADRAFT_199303 | -
(R)-S-lactoylglutathione methylglyoxal-lyase (isomerizing) | (R)-S-Lactoylglutathione <-> Glutathione + Methylglyoxal | cytosol | 4.4.1.5 | COCSADRAFT_36917 | -
(S)-lactaldehyde:NADP+ oxidoreductase | NADP+ + (S)-Lactaldehyde <-> NADPH + H+ + Methylglyoxal | cytosol | 1.1.1.283, 1.2.1.49 | COCSADRAFT_97874 | -
(R)-lactaldehyde:NAD+ oxidoreductase | NAD+ + (R)-Lactaldehyde <-> NADH + H+ + Methylglyoxal | cytosol | 1.1.1.78, 1.1.1.79 | COCSADRAFT_32351 | -
(R)-lactate hydro-lyase | (R)-Lactate <-> H2O + Methylglyoxal | cytosol | 4.2.1.130 | COCSADRAFT_222291 | -
(S)-lactate:oxygen 2-oxidoreductase (decarboxylating) | Oxygen + (S)-Lactate <-> H2O + CO2 + Acetate | cytosol | 1.13.12.4 | COCSADRAFT_31848 | -
acetyl-CoA hydrolase | H2O + Acetyl-CoA <-> CoA + Acetate | cytosol | 3.1.2.1 | COCSADRAFT_145897 | -
ATP:acetate phosphotransferase | ATP + Acetate <-> ADP + Acetyl phosphate | cytosol | 2.7.2.1, 2.7.2.15 | COCSADRAFT_37544 | -
ATP:acetate adenylyltransferase | ATP + Acetate <-> Diphosphate + Acetyl adenylate | cytosol | 6.2.1.1 | COCSADRAFT_208038 or COCSADRAFT_315683 or COCSADRAFT_98455 | -
acetyl adenylate:CoA acetyltransferase | CoA + Acetyl adenylate <-> AMP + Acetyl-CoA | cytosol | 6.2.1.1 | COCSADRAFT_208038 or COCSADRAFT_315683 or COCSADRAFT_98455 | -
acetaldehyde:NAD+ oxidoreductase (CoA-acetylating) | NAD+ + CoA + Acetaldehyde <-> NADH + Acetyl-CoA + H+ | cytosol | 1.2.1.10 | COCSADRAFT_37131 | -
acetyl-CoA:acetyl-CoA C-acetyltransferase | 2 Acetyl-CoA <-> CoA + Acetoacetyl-CoA | cytosol | 2.3.1.9, 2.3.1.16 | COCSADRAFT_38201 or COCSADRAFT_32931 or COCSADRAFT_37728 or COCSADRAFT_39866 or COCSADRAFT_133237 or COCSADRAFT_120981 | -
acetyl-CoA:glyoxylate C-acetyltransferase (thioester-hydrolysing, carboxymethyl-forming); | CoA + (S)-Malate <-> H2O + Acetyl-CoA + Glyoxylate | cytosol | 2.3.3.9 | COCSADRAFT_31909 | -
acetyl-CoA:carbon-dioxide ligase (ADP-forming) | ATP + Acetyl-CoA + HCO3- <-> ADP + Orthophosphate + Malonyl-CoA | cytosol | 6.4.1.2 | COCSADRAFT_91374 or COCSADRAFT_144039 or COCSADRAFT_38783 or COCSADRAFT_302247 | -
acetyl-CoA:3-methyl-2-oxobutanoate C-acetyltransferase (thioester-hydrolysing, carboxymethyl-forming); | CoA + alpha-Isopropylmalate <-> H2O + Acetyl-CoA + 3-Methyl-2-oxobutanoic acid | cytosol | 2.3.3.13 | COCSADRAFT_185654 | -
acetaldehyde:NAD+ oxidoreductase | H2O + NAD+ + Acetaldehyde <-> NADH + Acetate + H+ | cytosol | 1.2.1.3, 1.2.1.5 | COCSADRAFT_28936 or COCSADRAFT_159481 or COCSADRAFT_183174 or COCSADRAFT_131194 or COCSADRAFT_39894 or COCSADRAFT_126205 or COCSADRAFT_106262 or COCSADRAFT_151909 or COCSADRAFT_351678 | -
acetaldehyde:NADP+ oxidoreductase | H2O + NADP+ + Acetaldehyde <-> NADPH + Acetate + H+ | cytosol | 1.2.1.4, 1.2.1.5, 1.2.1.- | COCSADRAFT_32828 | -
ethanol:NADP+ oxidoreductase | NADP+ + Ethanol <-> NADPH + H+ + Acetaldehyde | cytosol | 1.1.1.2, 1.1.1.71 | COCSADRAFT_190646 or COCSADRAFT_28095 or COCSADRAFT_32054 or COCSADRAFT_41905 or COCSADRAFT_89350 or COCSADRAFT_90781 or COCSADRAFT_238671 | -
ethanol:NAD+ oxidoreductase | NAD+ + Ethanol <-> NADH + H+ + Acetaldehyde | cytosol | 1.1.1.1, 1.1.1.71 | COCSADRAFT_128373 or COCSADRAFT_105805 or COCSADRAFT_91429 or COCSADRAFT_102345 or COCSADRAFT_31931 or COCSADRAFT_37131 | -
(S)-malate hydro-lyase (fumarate-forming) | (S)-Malate <-> H2O + Fumarate | cytosol | 4.2.1.2 | COCSADRAFT_142465 | -
succinate:quinone oxidoreductase | Succinate + Quinone <-> Fumarate + Hydroquinone (C15603) | cytosol | 1.3.5.1 | COCSADRAFT_120336 or COCSADRAFT_166012 or COCSADRAFT_122288 or COCSADRAFT_34123 or COCSADRAFT_340668 or COCSADRAFT_203527 | -
enzyme N6-(dihydrolipoyl)lysine:NAD+ oxidoreductase | NAD+ + Enzyme N6-(dihydrolipoyl)lysine <-> NADH + H+ + Enzyme N6-(lipoyl)lysine | cytosol | 1.8.1.4 | COCSADRAFT_197988 | -

Genes: COCSADRAFT_190762, COCSADRAFT_184074, COCSADRAFT_79977, COCSADRAFT_165047, COCSADRAFT_202560, COCSADRAFT_40517, COCSADRAFT_123887, COCSADRAFT_94036, COCSADRAFT_35577, COCSADRAFT_127252, COCSADRAFT_33449, COCSADRAFT_170257, COCSADRAFT_186361, COCSADRAFT_85454, COCSADRAFT_145897, COCSADRAFT_37131, COCSADRAFT_208038, COCSADRAFT_315683, COCSADRAFT_98455, COCSADRAFT_38201, COCSADRAFT_32931, COCSADRAFT_37728, COCSADRAFT_39866, COCSADRAFT_133237, COCSADRAFT_120981, COCSADRAFT_32571, COCSADRAFT_37544, COCSADRAFT_31848, COCSADRAFT_79334, COCSADRAFT_38228, COCSADRAFT_34301, COCSADRAFT_38783, COCSADRAFT_31909, COCSADRAFT_30982, COCSADRAFT_173504, COCSADRAFT_39975, COCSADRAFT_197463, COCSADRAFT_344647, COCSADRAFT_28936, COCSADRAFT_159481, COCSADRAFT_183174, COCSADRAFT_131194, COCSADRAFT_39894, COCSADRAFT_126205, COCSADRAFT_106262, COCSADRAFT_151909, COCSADRAFT_351678, COCSADRAFT_32828, COCSADRAFT_91374, COCSADRAFT_144039, COCSADRAFT_302247, COCSADRAFT_190646, COCSADRAFT_28095, COCSADRAFT_32054, COCSADRAFT_41905, COCSADRAFT_89350, COCSADRAFT_90781, COCSADRAFT_238671, COCSADRAFT_128373, COCSADRAFT_105805, COCSADRAFT_91429, COCSADRAFT_102345, COCSADRAFT_31931, COCSADRAFT_142465, COCSADRAFT_185654, COCSADRAFT_199303, COCSADRAFT_120336, COCSADRAFT_166012, COCSADRAFT_122288, COCSADRAFT_34123, COCSADRAFT_340668, COCSADRAFT_203527, COCSADRAFT_97874, COCSADRAFT_32351, COCSADRAFT_36917, COCSADRAFT_222152, COCSADRAFT_197988, COCSADRAFT_222291, COCSADRAFT_82172

Subsystem: Pyruvate metabolism